Pyridoxine 5'-phosphate biosynthesis in Solemya velum gill symbiont

Class: Cofactor biosynthesis. Proteins placed by automatic annotation (unreviewed entries).

Sub-pathway: pyridoxine 5'-phosphate from D-erythrose 4-phosphate
Step 3 of 5: phosphoserine transaminase (EC 2.6.1.52). Genes: serC (JV46_02820, A0A0B0HBC7), serC (JV46_16200, A0A0B0HCD3)
  O-phospho-L-serine + 2-oxoglutarate = 3-phosphooxypyruvate + L-glutamate [RHEA:14329]
  4-(phosphooxy)-L-threonine + 2-oxoglutarate = (R)-3-hydroxy-2-oxo-4-phosphooxybutanoate + L-glutamate [RHEA:16573]
Step 4 of 5: 4-hydroxythreonine-4-phosphate dehydrogenase (EC 1.1.1.262). Genes: pdxA (JV46_11640, A0A0B0H8I8)
  4-(phosphooxy)-L-threonine + NAD(+) = 3-amino-2-oxopropyl phosphate + CO2 + NADH [RHEA:32275]
Step 5 of 5: pyridoxine 5'-phosphate synthase (EC 2.6.99.2). Genes: pdxJ (JV46_28420, A0A0B0H5T7)
  3-amino-2-oxopropyl phosphate + 1-deoxy-D-xylulose 5-phosphate = pyridoxine 5'-phosphate + phosphate + 2 H2O + H(+) [RHEA:15265]
